Organism: Rhodococcus xishaensis. Proteins placed by automatic annotation (unreviewed entries).

Member: 5-amino-6-(D-ribitylamino)uracil--L-tyrosine 4-hydroxyphenyl transferase (EC 2.5.1.147); 7,8-didemethyl-8-hydroxy-5-deazariboflavin synthase (EC 4.3.1.32). Genes: EGT50_08680 (A0A3S3A5W3)
  5-amino-6-(D-ribitylamino)uracil + L-tyrosine + S-adenosyl-L-methionine = 5-amino-5-(4-hydroxybenzyl)-6-(D-ribitylimino)-5,6-dihydrouracil + 2-iminoacetate + 5'-deoxyadenosine + L-methionine + H(+) [RHEA:55200]
  5-amino-5-(4-hydroxybenzyl)-6-(D-ribitylimino)-5,6-dihydrouracil + S-adenosyl-L-methionine = 7,8-didemethyl-8-hydroxy-5-deazariboflavin + 5'-deoxyadenosine + L-methionine + NH4(+) + H(+) [RHEA:55204]

Pathway: coenzyme F0 biosynthesis (cofactor biosynthesis) in Rhodococcus xishaensis.
